(R)-pantothenate biosynthesis in Phytophthora sojae strain P6497

Class: Cofactor biosynthesis. Proteins placed by automatic annotation (unreviewed entries).

Sub-pathway: (R)-pantoate from 3-methyl-2-oxobutanoate
Step 1 of 2: 3-methyl-2-oxobutanoate hydroxymethyltransferase (EC 2.1.2.11). Genes: PHYSODRAFT_563832 (G5A294), PHYSODRAFT_548747 (G5A295)
  (6R)-5,10-methylene-5,6,7,8-tetrahydrofolate + 3-methyl-2-oxobutanoate + H2O = 2-dehydropantoate + (6S)-5,6,7,8-tetrahydrofolate [RHEA:11824]

Sub-pathway: (R)-pantothenate from (R)-pantoate and beta-alanine
Step 1 of 1: pantoate--beta-alanine ligase (AMP-forming) (EC 6.3.2.1). Genes: PHYSODRAFT_558541 (G4Z1V8)
  (R)-pantoate + beta-alanine + ATP = (R)-pantothenate + AMP + diphosphate + H(+) [RHEA:10912]
